MapMan bin: Multi-process regulation > circadian clock system > transcriptional CCA1 coregulator (CSU4)
Species: Ceratophyllum demersum
Database: MapMan bin assignment (PLAZA 5.0)
Identifier: 27.1.2
Parent bin: Multi-process regulation > circadian clock system

Genes assigned to this bin (1):
- CDE05G1175
